A KEGG organism pathway
Organism: Bordetella holmesii ATCC 51541 (Prokaryotes > Bacteria > Betaproteobacteria > Bordetella)
The steps and any description are KEGG's general ones. This genome's genes are matched to them by orthology.

## Reaction sequence 1
(1) L-Glutamate => L-Glutamyl 5-phosphate. ATP + L-Glutamate <=> ADP + L-Glutamyl 5-phosphate (R00239, EC 2.7.2.11). Catalysed by glutamate 5-kinase: proB (D560_1133).
(2) L-Glutamyl 5-phosphate => L-Glutamate 5-semialdehyde. L-Glutamate 5-semialdehyde + Orthophosphate + NADP+ <=> L-Glutamyl 5-phosphate + NADPH + H+ (R03313, EC 1.2.1.41). Catalysed by glutamate-5-semialdehyde dehydrogenase: proA (D560_0780).
(3) L-Glutamate 5-semialdehyde <=> (S)-1-Pyrroline-5-carboxylate. L-Glutamate 5-semialdehyde <=> (S)-1-Pyrroline-5-carboxylate + H2O (R03314). Non-enzymatic.
(4) (S)-1-Pyrroline-5-carboxylate <=> L-Proline. L-Proline + NADP+ <=> (S)-1-Pyrroline-5-carboxylate + NADPH + H+ (R01251, EC 1.5.1.2). Catalysed by pyrroline-5-carboxylate reductase: proC (D560_3614).

## Reaction sequence 2
(1) L-Proline => (S)-1-Pyrroline-5-carboxylate. L-Proline + Quinone <=> (S)-1-Pyrroline-5-carboxylate + Hydroquinone (R01253, EC 1.5.5.2). Catalysed by RHH-type transcriptional regulator, proline utilization regulon repressor / proline dehydrogenase / delta 1-pyrroline-5-carboxylate dehydrogenase: D560_2737.
(2) (S)-1-Pyrroline-5-carboxylate <=> L-Glutamate 5-semialdehyde. L-Glutamate 5-semialdehyde <=> (S)-1-Pyrroline-5-carboxylate + H2O (R03314). Non-enzymatic.
(3) L-Glutamate 5-semialdehyde => L-Glutamate. L-Glutamate 5-semialdehyde + NADP+ + H2O <=> L-Glutamate + NADPH + H+ (R13148, EC 1.2.1.88). Catalysed by RHH-type transcriptional regulator, proline utilization regulon repressor / proline dehydrogenase / delta 1-pyrroline-5-carboxylate dehydrogenase: D560_2737.

## Further reactions
* L-Arginine => Agmatine. L-Arginine <=> Agmatine + CO2 (R00566, EC 4.1.1.19). Catalysed by arginine decarboxylase: D560_0511, D560_0369.
* N4-Acetylaminobutanal => 4-Acetamidobutanoate. N4-Acetylaminobutanal + NAD+ + H2O <=> 4-Acetamidobutanoate + NADH + H+ (R05050, EC 1.2.1.3). Catalysed by aldehyde dehydrogenase (NAD+): D560_1345, D560_3817.
* gamma-Glutamyl-gamma-aminobutyraldehyde => 4-(L-gamma-Glutamylamino)butanoate. gamma-Glutamyl-gamma-aminobutyraldehyde + NAD+ + H2O <=> 4-(L-gamma-Glutamylamino)butanoate + NADH + H+ (R07417, EC 1.2.1.99). Catalysed by 4-(gamma-glutamylamino)butanal dehydrogenase: D560_3594.
* gamma-Glutamyl-gamma-aminobutyraldehyde => 4-(L-gamma-Glutamylamino)butanoate. gamma-Glutamyl-gamma-aminobutyraldehyde + NADP+ + H2O <=> 4-(L-gamma-Glutamylamino)butanoate + NADPH + H+ (R07418, EC 1.2.1.99). Catalysed by 4-(gamma-glutamylamino)butanal dehydrogenase: D560_3594.
* (S)-1-Pyrroline-5-carboxylate <=> L-Proline. L-Proline + NAD+ <=> (S)-1-Pyrroline-5-carboxylate + NADH + H+ (R01248, EC 1.5.1.2). Catalysed by pyrroline-5-carboxylate reductase: proC.
* L-Arginine => L-Ornithine. L-Arginine + H2O <=> L-Ornithine + Urea (R00551, EC 3.5.3.1). Catalysed by arginase: rocF (D560_0530).
* 4-Guanidinobutanamide => 4-Guanidinobutanoate. 4-Guanidinobutanamide + H2O <=> 4-Guanidinobutanoate + Ammonia (R03180, EC 3.5.1.4). Catalysed by amidase: D560_1654, D560_0167.
* Octopine => L-Arginine. Octopine + H2O + Acceptor <=> L-Arginine + Pyruvate + Reduced acceptor (R12707). Catalysed by octopine oxidase subunit B: D560_0911.
* 4-Aminobutyraldehyde => 4-Aminobutanoate. 4-Aminobutyraldehyde + NADP+ + H2O <=> 4-Aminobutanoate + NADPH + H+ (R01986, EC 1.2.1.3). Catalysed by aldehyde dehydrogenase (NAD+): D560_1345, D560_3817.
* 4-Aminobutyraldehyde => 4-Aminobutanoate. 4-Aminobutyraldehyde + NAD+ + H2O <=> 4-Aminobutanoate + NADH + H+ (R02549, EC 1.2.1.3). Catalysed by aldehyde dehydrogenase (NAD+): D560_1345, D560_3817.
* Putrescine => N-Acetylputrescine. Acetyl-CoA + Putrescine <=> CoA + N-Acetylputrescine (R01154, EC 2.3.1.57). Catalysed by diamine N-acetyltransferase: D560_2648.
* Creatinine => N-Methylhydantoin. Creatinine + H2O <=> N-Methylhydantoin + Ammonia (R02922, EC 3.5.4.21). Catalysed by cytosine/creatinine deaminase: D560_1648.
* L-Glutamate 5-semialdehyde => L-Glutamate. L-Glutamate 5-semialdehyde + NAD+ + H2O <=> L-Glutamate + NADH + H+ (R00245, EC 1.2.1.88). Catalysed by RHH-type transcriptional regulator, proline utilization regulon repressor / proline dehydrogenase / delta 1-pyrroline-5-carboxylate dehydrogenase: D560_2737.
* (S)-1-Pyrroline-5-carboxylate => L-Glutamate. (S)-1-Pyrroline-5-carboxylate + NAD+ + 2 H2O <=> L-Glutamate + NADH + H+ (R00707, EC 1.2.1.88). Catalysed by RHH-type transcriptional regulator, proline utilization regulon repressor / proline dehydrogenase / delta 1-pyrroline-5-carboxylate dehydrogenase: D560_2737.
* L-1-Pyrroline-3-hydroxy-5-carboxylate => Hydroxyproline. Hydroxyproline + NAD+ <=> L-1-Pyrroline-3-hydroxy-5-carboxylate + NADH + H+ (R03291, EC 1.5.1.2). Catalysed by pyrroline-5-carboxylate reductase: proC.
* L-1-Pyrroline-3-hydroxy-5-carboxylate => Hydroxyproline. Hydroxyproline + NADP+ <=> L-1-Pyrroline-3-hydroxy-5-carboxylate + NADPH + H+ (R03293, EC 1.5.1.2). Catalysed by pyrroline-5-carboxylate reductase: proC.
* L-4-Hydroxyglutamate semialdehyde => L-erythro-4-Hydroxyglutamate. L-erythro-4-Hydroxyglutamate + NADH + H+ <=> L-4-Hydroxyglutamate semialdehyde + NAD+ + H2O (R05051, EC 1.2.1.88). Catalysed by RHH-type transcriptional regulator, proline utilization regulon repressor / proline dehydrogenase / delta 1-pyrroline-5-carboxylate dehydrogenase: D560_2737.
* L-erythro-4-Hydroxyglutamate => (4R)-4-Hydroxy-2-oxoglutarate. D-Aspartate + (4R)-4-Hydroxy-2-oxoglutarate <=> Oxaloacetate + L-erythro-4-Hydroxyglutamate (R05053, EC 2.6.1.21). Catalysed by D-alanine transaminase: D560_1286.
* L-1-Pyrroline-3-hydroxy-5-carboxylate => L-erythro-4-Hydroxyglutamate. L-1-Pyrroline-3-hydroxy-5-carboxylate + NAD+ + 2 H2O <=> L-erythro-4-Hydroxyglutamate + NADH + H+ (R04444, EC 1.2.1.88). Catalysed by RHH-type transcriptional regulator, proline utilization regulon repressor / proline dehydrogenase / delta 1-pyrroline-5-carboxylate dehydrogenase: D560_2737.
* L-1-Pyrroline-3-hydroxy-5-carboxylate => L-erythro-4-Hydroxyglutamate. L-1-Pyrroline-3-hydroxy-5-carboxylate + NADP+ + 2 H2O <=> L-erythro-4-Hydroxyglutamate + NADPH + H+ (R04445, EC 1.2.1.88). Catalysed by RHH-type transcriptional regulator, proline utilization regulon repressor / proline dehydrogenase / delta 1-pyrroline-5-carboxylate dehydrogenase: D560_2737.
* Peptide => L-Proline. Peptide + H2O <=> L-Proline + Peptide (R00135, EC 3.4.11.5). Catalysed by proline iminopeptidase: pip (D560_0602).

The pathway described above: Arginine and proline metabolism - Bordetella holmesii ATCC 51541
KEGG pathway bho00330
Class: Metabolism > Amino acid metabolism

## Modules complete in this genome
* Proline biosynthesis, glutamate => proline (M00015)
* Proline degradation, proline => glutamate (M00970)
